Organism: Acetomicrobium hydrogeniformans ATCC BAA-1850. Proteins placed by automatic annotation (unreviewed entries).

Sub-pathway: L-valine from pyruvate
Step 1 of 4: acetolactate synthase (EC 2.2.1.6). Genes: HMPREF1705_02738 (A0A0T5XB59), HMPREF1705_02733 (A0A0T5XC29)
  2 pyruvate + H(+) = (2S)-2-acetolactate + CO2 [RHEA:25249]
Step 2 of 4: ketol-acid reductoisomerase (NADP(+)) (EC 1.1.1.86); ketol-acid reductoisomerase [NAD(P)(+)] (EC 1.1.1.383). Genes: ilvC (HMPREF1705_02734, A0A0T5XAU3)
  (2R)-2,3-dihydroxy-3-methylbutanoate + NADP(+) = (2S)-2-acetolactate + NADPH + H(+) [RHEA:22068]
  (2R,3R)-2,3-dihydroxy-3-methylpentanoate + NADP(+) = (S)-2-ethyl-2-hydroxy-3-oxobutanoate + NADPH + H(+) [RHEA:13493]
Step 3 of 4: dihydroxy-acid dehydratase (EC 4.2.1.9). Genes: ilvD (HMPREF1705_04084, A0A0T5XAS6)
  (2R)-2,3-dihydroxy-3-methylbutanoate = 3-methyl-2-oxobutanoate + H2O [RHEA:24809]
  (2R,3R)-2,3-dihydroxy-3-methylpentanoate = (S)-3-methyl-2-oxopentanoate + H2O [RHEA:27694]
Step 3 of 4: dihydroxy-acid dehydratase (EC 4.2.1.9). Genes: ilvD (HMPREF1705_03776, A0A0T5XDT4)
  (2R,3R)-2,3-dihydroxy-3-methylpentanoate = (S)-3-methyl-2-oxopentanoate + H2O [RHEA:27694]
  (2R)-2,3-dihydroxy-3-methylbutanoate = 3-methyl-2-oxobutanoate + H2O [RHEA:24809]
Step 4 of 4: branched-chain-amino-acid transaminase (EC 2.6.1.42). Genes: ilvE (HMPREF1705_04331, A0A0T5X9P9)
  L-isoleucine + 2-oxoglutarate = (S)-3-methyl-2-oxopentanoate + L-glutamate [RHEA:24801]
  L-leucine + 2-oxoglutarate = 4-methyl-2-oxopentanoate + L-glutamate [RHEA:18321]
  L-valine + 2-oxoglutarate = 3-methyl-2-oxobutanoate + L-glutamate [RHEA:24813]

Pathway: L-valine biosynthesis (amino-acid biosynthesis) in Acetomicrobium hydrogeniformans ATCC BAA-1850.
